GMP biosynthesis in Flagellimonas oceani

Class: Purine metabolism. Proteins placed by automatic annotation (unreviewed entries).

Sub-pathway: GMP from XMP (L-Gln route)
Step 1 of 1: GMP synthase (glutamine-hydrolyzing) (EC 6.3.5.2). Genes: guaA (GVT53_03190, A0A6G7IZA6)
  XMP + L-glutamine + ATP + H2O = GMP + L-glutamate + AMP + diphosphate + 2 H(+) [RHEA:11680]
